L-valine biosynthesis in Lentilactobacillus hilgardii DSM 20176 = ATCC 8290

Class: Amino-acid biosynthesis. Proteins placed by automatic annotation (unreviewed entries).

Sub-pathway: L-valine from pyruvate
Step 1 of 4: acetolactate synthase (EC 2.2.1.6). Genes: ilvB (HMPREF0519_0474, C0XGW3)
  2 pyruvate + H(+) = (2S)-2-acetolactate + CO2 [RHEA:25249]
Step 2 of 4: ketol-acid reductoisomerase (NADP(+)) (EC 1.1.1.86); ketol-acid reductoisomerase [NAD(P)(+)] (EC 1.1.1.383). Genes: ilvC (HMPREF0519_0475, C0XGW4)
  (2R)-2,3-dihydroxy-3-methylbutanoate + NADP(+) = (2S)-2-acetolactate + NADPH + H(+) [RHEA:22068]
  (2R,3R)-2,3-dihydroxy-3-methylpentanoate + NADP(+) = (S)-2-ethyl-2-hydroxy-3-oxobutanoate + NADPH + H(+) [RHEA:13493]
Step 3 of 4: dihydroxy-acid dehydratase (EC 4.2.1.9). Genes: ilvD (HMPREF0519_0469, C0XGV8)
  (2R)-2,3-dihydroxy-3-methylbutanoate = 3-methyl-2-oxobutanoate + H2O [RHEA:24809]
  (2R,3R)-2,3-dihydroxy-3-methylpentanoate = (S)-3-methyl-2-oxopentanoate + H2O [RHEA:27694]
Step 4 of 4: branched-chain-amino-acid transaminase (EC 2.6.1.42). Genes: ilvE (HMPREF0519_1770, C0XKK9)
  L-leucine + 2-oxoglutarate = 4-methyl-2-oxopentanoate + L-glutamate [RHEA:18321]
  L-valine + 2-oxoglutarate = 3-methyl-2-oxobutanoate + L-glutamate [RHEA:24813]
  L-isoleucine + 2-oxoglutarate = (S)-3-methyl-2-oxopentanoate + L-glutamate [RHEA:24801]
Step 4 of 4: branched-chain-amino-acid transaminase (EC 2.6.1.42). Genes: ilvE (HMPREF0519_1771, C0XKL0)
  L-valine + 2-oxoglutarate = 3-methyl-2-oxobutanoate + L-glutamate [RHEA:24813]
  L-isoleucine + 2-oxoglutarate = (S)-3-methyl-2-oxopentanoate + L-glutamate [RHEA:24801]
  L-leucine + 2-oxoglutarate = 4-methyl-2-oxopentanoate + L-glutamate [RHEA:18321]
